Organism: Brevibacterium siliguriense. Proteins placed by automatic annotation (unreviewed entries).

Sub-pathway: GMP from XMP (L-Gln route)
Step 1 of 1: GMP synthase (glutamine-hydrolyzing) (EC 6.3.5.2). Genes: guaA (SAMN04489752_1389, A0A1H1R254)
  XMP + L-glutamine + ATP + H2O = GMP + L-glutamate + AMP + diphosphate + 2 H(+) [RHEA:11680]

Pathway: GMP biosynthesis (purine metabolism) in Brevibacterium siliguriense.
